vitamin E biosynthesis (tocotrienols) in Chordaria linearis
Subsystem of phaeogem Chordaria linearis, a genome-scale metabolic model of Chordaria linearis. It holds 4 reactions and 4 genes.

- S-adenosyl-L-methionine + γ-tocotrienol → S-adenosyl-L-homocysteine + α-tocotrienol + H+ in the cytosol. S-adenosyl-L-methionine:gamma-tocotrienol 5-O-methyltransferase, encoded by (C_linearis_contig63_13627_1) or (C_linearis_contig140_2966_1) or (C_linearis_contig63_13626_1) or (C_linearis_contig63_13626_1 and C_linearis_contig140_2966_1).
- S-adenosyl-L-methionine + δ-tocotrienol → S-adenosyl-L-homocysteine + β-tocotrienol + H+ in the cytosol. S-adenosyl-L-methionine:delta-tocotrienol 5-O-methyltransferase, encoded by (C_linearis_contig140_2966_1) or (C_linearis_contig63_13627_1) or (C_linearis_contig63_13626_1 and C_linearis_contig140_2966_1) or (C_linearis_contig63_13626_1).
- geranylgeranyl diphosphate + homogentisate + H+ → diphosphate + 2-methyl-6-geranylgeranyl-1,4-benzoquinol + CO2 in the cytosol. geranylgeranyl-diphosphate:homogentisate geranylgeranyltransferase, encoded by C_linearis_contig22_5559_1.
- S-adenosyl-L-methionine + 2-methyl-6-geranylgeranyl-1,4-benzoquinol → S-adenosyl-L-homocysteine + 2,3-dimethyl-6-geranylgeranyl-1,4-benzoquinol + H+ in the cytosol. S-adenosyl-L-methionine:6-geranylgeranyl-2-methylbenzene-1,4-diol C3-methyltransferase, encoded by (C_linearis_contig63_13627_1) or (C_linearis_contig63_13626_1) or (C_linearis_contig63_13626_1 and C_linearis_contig140_2966_1).

Genes: C_linearis_contig63_13627_1, C_linearis_contig63_13626_1, C_linearis_contig140_2966_1, C_linearis_contig22_5559_1